One subsystem of Path2Models BMID000000141575, a genome-scale metabolic model of Drosophila mojavensis: 5 reactions and 24 genes.
The model assigns no subsystems; reactions are grouped by the KEGG pathway of their KEGG reaction, so a group may be only a fragment of its pathway. Arrows are two-way because the pipeline did not curate directions.

1. 2,5-dioxopentanoate:NADP+ 5-oxidoreductase, EC 1.2.1.-, 1.2.1.26, 1.2.1.3
   H2O + NADP(+) + 2,5-dioxopentanoate <-> 2 H(+) + 2-oxoglutarate + NADPH  (intracellular)
   Genes: Aldh or LOC6572939

2. UDP-glucose:NAD+ 6-oxidoreductase, EC 1.1.1.22
   H2O + UDP-D-glucose(2-) + 2 NAD(+) <-> 3 H(+) + 2 NADH(2-) + UDP-alpha-D-glucuronate(3-)  (intracellular)
   Genes: sgl

3. D-Glucuronolactone:NAD+ oxidoreductase, EC 1.2.1.3
   3 H(+) + NADH(2-) + D-glucarate <-> D-glucurono-6,3-lactone + 2 H2O + NAD(+)  (intracellular)
   Genes: Aldh7A1 or Aldh or LOC6572939

4. UDP-glucuronate glucuronohydrolase, EC 2.4.1.17, 3.2.1.-
   H2O + UDP-alpha-D-glucuronate(3-) <-> H(+) + UDP + D-glucopyranuronate  (intracellular)
   Genes: Ugt303A1 or Ugt49B2 or Ugt316A1 or Ugt301D1 or Ugt307A1 or Dmoj_GI17057 or Ugt37E1 or Ugt37D1 or Ugt37B1 or Ugt49C1 or LOC6579306 or Ugt317A1 or Ugt36F1 or Dmoj_GI20954 or Dmoj_GI20965 or Ugt304A1 or Ugt35A1 or LOC6574189 or Ugt35C1

5. myo-Inositol:oxygen oxidoreductase, EC 1.13.99.1
   H(+) + H2O + D-glucopyranuronate <-> myo-inositol + dioxygen  (intracellular)
   Genes: LOC6584238

Genes: sgl, Aldh, LOC6572939, LOC6584238, Aldh7A1, Ugt303A1, Ugt49B2, Ugt316A1, Ugt301D1, Ugt307A1, Dmoj_GI17057, Ugt37E1, Ugt37D1, Ugt37B1, Ugt49C1, LOC6579306, Ugt317A1, Ugt36F1, Dmoj_GI20954, Dmoj_GI20965, Ugt304A1, Ugt35A1, LOC6574189, Ugt35C1

Subsystem: Ascorbate and aldarate metabolism